Bacterial secretion system - Beijerinckiaceae bacterium RH AL1
KEGG pathway bbar03070
Organism: Beijerinckiaceae bacterium RH AL1 (Prokaryotes > Bacteria > Alphaproteobacteria > unclassified Beijerinckiaceae)
Projected from a reference pathway through KEGG orthologs, so not all of it need apply to this organism.
Class: Environmental Information Processing > Membrane transport

## Genes
  RHAL1_00526: Type I secretion outer membrane protein, TolC family [K12340]
  bepC (RHAL1_02045): Outer membrane efflux protein BepC [K12340]
  RHAL1_01175: putative Hemolysin
  RHAL1_01178: putative Hemolysin
  paxB (RHAL1_01177): Exotoxin translocation ATP-binding protein PaxB [K11004]
  secD (RHAL1_02641): Protein translocase subunit SecD [K03072]
  secF (RHAL1_02642): Protein translocase subunit SecF [K03074]
  secE (RHAL1_02097): Protein translocase subunit SecE [K03073]
  RHAL1_01820: Preprotein translocase, SecG subunit [K03075]
  secY (RHAL1_01583): preprotein translocase membrane subunit [K03076]
  RHAL1_02640: Sec translocon accessory complex subunit YajC (fragment) [K03210]
  yidC (RHAL1_03886): Membrane protein insertase YidC [K03217]
  secA (RHAL1_03806): preprotein translocase subunit, ATPase [K03070; EC 7.4.2.8]
  ftsY (RHAL1_03134): Signal recognition particle receptor FtsY [K03110]
  secB (RHAL1_00121): Protein-export protein SecB [K03071]
  ffh (RHAL1_03630): Signal Recognition Particle (SRP) component with 4.5S RNA (ffs) [K03106; EC 3.6.5.4]
  tatA (RHAL1_01724): Sec-independent protein translocase protein TatA [K03116]
  RHAL1_01725: Sec-independent protein translocase protein TatB [K03117]
  tatC (RHAL1_01726): Sec-independent protein translocase protein TatC [K03118]
  RHAL1_P00094: Conjugal transfer protein TrbC [K03197]
  RHAL1_P00093: Conjugal transfer protein [K03198]
  virB_1 (RHAL1_P00086): P-type conjugative transfer protein VirB9 [K03204]
  RHAL1_P00088: Conjugal transfer protein TrbL [K03201]
  virB_2 (RHAL1_P00087): Type IV secretion protein VirB8 [K03203]
  RHAL1_P00085: Conjugal transfer protein [K03195]
  RHAL1_P00092: Type VI secretion protein [K03199; EC 7.4.2.8]
  RHAL1_P00084: Type II secretion system protein E [K03196; EC 7.4.2.8]
  RHAL1_P00083: Conjugal transfer protein TraG [K03205; EC 7.4.2.8]
  RHAL1_00504: Type VI secretion system secreted protein VgrG [K11904]
  RHAL1_00945: Type VI secretion system secreted protein VgrG [K11904]
  RHAL1_00949: hypothetical protein [K11904]
  RHAL1_02815: hypothetical protein [K11904]
  RHAL1_00218: hypothetical protein [K11903]
  RHAL1_00206: hypothetical protein [K11891]
  RHAL1_00205: hypothetical protein [K11892]
  clpV (RHAL1_00217): Protein ClpV1 [K11907]
  RHAL1_00203: hypothetical protein [K11913]
